Organism: Cytobacillus solani. Proteins placed by automatic annotation (unreviewed entries).

Other members. Genes: efp (AN957_18775, A0A0Q3VIB8)

Pathway: polypeptide chain elongation (protein biosynthesis) in Cytobacillus solani.
